Organism: Fervidibacillus albus MEBiC13591, genome GCF_026547225.1 (Bacilli); 33 of 33 orthologous groups of one pathway present.

- RplA, Ribosomal protein L1 (COG0081): OE104_RS12940 (WP_275417224.1, 229 aa)
- RplB, Ribosomal protein L2 (COG0090): OE104_RS12865 (WP_275417210.1, 276 aa)
- RplC, Ribosomal protein L3 (COG0087): OE104_RS12880 (WP_275417213.1, 210 aa)
- RplD, Ribosomal protein L4 (COG0088): OE104_RS12875 (WP_275417212.1, 207 aa)
- RplE, Ribosomal protein L5 (COG0094): OE104_RS12820 (WP_275417201.1, 179 aa)
- RplF, Ribosomal protein L6P/L9E (COG0097): OE104_RS12805 (WP_275417198.1, 178 aa)
- RplI, Ribosomal protein L9 (COG0359): OE104_RS13625 (WP_275417331.1, 149 aa)
- RplJ, Ribosomal protein L10 (COG0244): OE104_RS12935 (WP_275419180.1, 166 aa)
- RplK, Ribosomal protein L11 (COG0080): OE104_RS12945 (WP_275417225.1, 141 aa)
- RplL, Ribosomal protein L7/L12 (COG0222): OE104_RS12930 (WP_275417223.1, 121 aa)
- RplM, Ribosomal protein L13 (COG0102): OE104_RS12715 (WP_275417181.1, 145 aa)
- RplN, Ribosomal protein L14 (COG0093): OE104_RS12830 (WP_275417203.1, 122 aa)
- RplO, Ribosomal protein L15 (COG0200): OE104_RS12785 (WP_275417194.1, 146 aa)
- RplP, Ribosomal protein L16/L10AE (COG0197): OE104_RS12845 (WP_275417206.1, 144 aa)
- RplQ, Ribosomal protein L17 (COG0203): OE104_RS12740 (WP_275417186.1, 125 aa)
- RplR, Ribosomal protein L18 (COG0256): OE104_RS12800 (WP_275417197.1, 120 aa)
- RplS, Ribosomal protein L19 (COG0335): OE104_RS05095 (WP_275418493.1, 114 aa)
- RplT, Ribosomal protein L20 (COG0292): OE104_RS02265 (WP_275417975.1, 119 aa)
- RplU, Ribosomal protein L21 (COG0261): OE104_RS02615 (WP_275418034.1, 102 aa)
- RplV, Ribosomal protein L22 (COG0091): OE104_RS12855 (WP_275417208.1, 113 aa)
- RplW, Ribosomal protein L23 (COG0089): OE104_RS12870 (WP_275417211.1, 94 aa)
- RplX, Ribosomal protein L24 (COG0198): OE104_RS12825 (WP_275417202.1, 102 aa)
- RplY, Ribosomal protein L25 (general stress protein Ctc) (COG1825): OE104_RS09590 (WP_275416643.1, 198 aa)
- RpmA, Ribosomal protein L27 (COG0211): OE104_RS02625 (WP_275418036.1, 96 aa)
- RpmB, Ribosomal protein L28 (COG0227): OE104_RS04945 (WP_275418464.1, 62 aa)
- RpmC, Ribosomal protein L29 (COG0255): OE104_RS12840 (WP_275417205.1, 66 aa)
- RpmD, Ribosomal protein L30/L7E (COG1841): OE104_RS12790 (WP_275417195.1, 60 aa)
- RpmE, Ribosomal protein L31 (COG0254): OE104_RS14165 (WP_275417428.1, 66 aa)
- RpmF, Ribosomal protein L32 (COG0333): OE104_RS04680 (WP_275418414.1, 57 aa)
- RpmG, Ribosomal protein L33 (COG0267): OE104_RS03525 (WP_275418199.1, 49 aa)
- RpmH, Ribosomal protein L34 (COG0230): OE104_RS13530 (WP_275417314.1, 44 aa)
- RpmI, Ribosomal protein L35 (COG0291): OE104_RS02260 (WP_275417974.1, 62 aa)
- RpmJ, Ribosomal protein L36 (COG0257): OE104_RS12760 (WP_003156543.1, 37 aa)

Pathway or system: Ribosome 50S subunit.
